FAD biosynthesis in Peterkaempfera bronchialis

Class: Cofactor biosynthesis. Proteins placed by automatic annotation (unreviewed entries).

Sub-pathway: FAD from FMN
Step 1 of 1: FAD synthase (EC 2.7.7.2); riboflavin kinase (EC 2.7.1.26). Genes: C7M71_021955 (A0A345T117)
  FMN + ATP + H(+) = FAD + diphosphate [RHEA:17237]
  riboflavin + ATP = FMN + ADP + H(+) [RHEA:14357]
